Pentose phosphate pathway in Candidatus Methanobinarius endosymbioticus

Class: Carbohydrate degradation. Proteins placed by automatic annotation (unreviewed entries).

Sub-pathway: D-ribose 5-phosphate from D-ribulose 5-phosphate (non-oxidative stage)
Step 1 of 1: ribose-5-phosphate isomerase (EC 5.3.1.6). Genes: rpiA (ALNOE001_02450, A0A366ME61)
  aldehydo-D-ribose 5-phosphate = D-ribulose 5-phosphate [RHEA:14657]
